Pathway: Two-component system - Aminithiophilus ramosus
KEGG pathway aram02020
Organism: Aminithiophilus ramosus (Prokaryotes > Bacteria > Synergistota > Aminithiophilus)
Projected from a reference pathway through KEGG orthologs, so not all of it need apply to this organism.
Class: Environmental Information Processing > Signal transduction

Two-component signal transduction systems enable bacteria to sense, respond, and adapt to changes in their environment or in their intracellular state. Each two-component system consists of a sensor protein-histidine kinase (HK) and a response regulator (RR). In the prototypical two-component pathway, the sensor HK phosphorylates its own conserved His residue in response to a signal(s) in the environment. Subsequently, the phosphoryl group of HK is transferred onto a specific Asp residue on the RR. The activated RR can then effect changes in cellular physiology, often by regulating gene expression. Two-component pathways thus often enable cells to sense and respond to stimuli by inducing changes in transcription.

Interactions and regulation (reference wiring, genes placed by orthology)
* Orthophosphate is linked to KAR29_13565 [phoR] (relation type not given).
* KAR29_13565 [phoR] activates KAR29_13560 [phoB1] by phosphorylation.
* KAR29_13560 [phoB1] induces expression of KAR29_10650 [ALP].
* KAR29_00470 [cpxA] activates KAR29_00465 [cpxR] by phosphorylation.
* KAR29_00465 [cpxR] induces expression of KAR29_08115 [degP].
* Potassium cation activates KAR29_00510 [kdpD].
* KAR29_00510 [kdpD] activates KAR29_00515 [kdpE] by phosphorylation.
* The complex of KAR29_09795 [cheA] + KAR29_10700 [mcp] group (KAR29_10700 [mcp], KAR29_12800 [mcp], KAR29_13035 [mcp], KAR29_13445 [mcp], KAR29_00120 [mcp], KAR29_00245 [mcp], KAR29_00585 [mcp], KAR29_00610 [mcp], KAR29_00680 [mcp], KAR29_00780 [mcp], KAR29_01805 [mcp], KAR29_01875 [mcp], KAR29_01910 [mcp], KAR29_05200 [mcp], KAR29_05315 [mcp]) + KAR29_02625 [cheW]/KAR29_05195 [cheW]/KAR29_05545 [cheW] activates KAR29_08200 [cheY]/KAR29_09850 [cheY]/KAR29_11525 [cheY], KAR29_08510 [cheB]/KAR29_09800 [cheB]/KAR29_05530 [cheB] and KAR29_02440 [cheV] by phosphorylation.
* KAR29_08510 [cheB]/KAR29_09800 [cheB]/KAR29_05530 [cheB] inhibits KAR29_10700 [mcp] group by demethylation.
* KAR29_05550 [cheR]/KAR29_06650 [cheR] activates KAR29_10700 [mcp] group by methylation.
* (S)-Malate is linked to KAR29_02690 [yufL] (relation type not given).
* flgM inhibits KAR29_09775 [fliA].

Genes
* KAR29_13565: PAS domain-containing protein [K07636; EC 2.7.13.3]
* KAR29_13560: response regulator transcription factor [K07658]
* KAR29_10650: alkaline phosphatase [K01077; EC 3.1.3.1]
* KAR29_13535: phosphate ABC transporter substrate-binding protein [K02040]
* KAR29_13895: substrate-binding domain-containing protein [K02040]
* KAR29_00470: HAMP domain-containing protein [K07640; EC 2.7.13.3]
* KAR29_00465: response regulator transcription factor [K07662]
* KAR29_08115: trypsin-like peptidase domain-containing protein [K04771; EC 3.4.21.107]
* KAR29_09775: FliA/WhiG family RNA polymerase sigma factor [K02405]
* KAR29_09875: flagellar FlbD family protein [K02556]
* KAR29_00510: DUF4118 domain-containing protein [K07646; EC 2.7.13.3]
* KAR29_00515: response regulator [K07667]
* KAR29_02710: tripartite tricarboxylate transporter permease [K07793]
* KAR29_02705: tripartite tricarboxylate transporter TctB family protein [K07794]
* KAR29_02700: tripartite tricarboxylate transporter substrate binding protein [K07795]
* dnaA (KAR29_00005): chromosomal replication initiator protein DnaA [K02313]
* citC (KAR29_06215): [citrate (pro-3S)-lyase] ligase [K01910; EC 6.2.1.22]
* citD (KAR29_12175): citrate lyase acyl carrier protein [K01646]
* citD (KAR29_04070): citrate lyase acyl carrier protein [K01646]
* citD (KAR29_06000): citrate lyase acyl carrier protein [K01646]
* KAR29_11270: CoA ester lyase [K01644; EC 4.1.3.34]
* KAR29_12180: HpcH/HpaI aldolase/citrate lyase family protein [K01644; EC 4.1.3.34]
* KAR29_04065: HpcH/HpaI aldolase/citrate lyase family protein [K01644; EC 4.1.3.34]
* KAR29_06005: HpcH/HpaI aldolase/citrate lyase family protein [K01644; EC 4.1.3.34]
* citF (KAR29_12185): citrate lyase subunit alpha [K01643; EC 2.8.3.10]
* citF (KAR29_04060): citrate lyase subunit alpha [K01643; EC 2.8.3.10]
* citF (KAR29_06010): citrate lyase subunit alpha [K01643; EC 2.8.3.10]
* KAR29_06200: citrate lyase holo-[acyl-carrier protein] synthase [K05964; EC 2.7.7.61]
* KAR29_02395: triphosphoribosyl-dephospho-CoA synthase [K05966; EC 2.4.2.52]
* KAR29_02695: response regulator [K11692]
* KAR29_03925: response regulator [K11692]
* KAR29_02690: sensor histidine kinase [K11614; EC 2.7.13.3]
* KAR29_08290: NADP-dependent malic enzyme [K00027; EC 1.1.1.38]
* KAR29_02220: NADP-dependent malic enzyme [K00027; EC 1.1.1.38]
* csrA (KAR29_08850): carbon storage regulator CsrA [K03563]
* KAR29_04305: glutamine synthetase III [K01915; EC 6.3.1.2]
* KAR29_08470: CoA transferase subunit A [K01034; EC 2.8.3.8, 2.8.3.9]
* KAR29_08465: 3-oxoacid CoA-transferase subunit B [K01035; EC 2.8.3.8, 2.8.3.9]
* KAR29_08460: thiolase family protein [K00626; EC 2.3.1.9]
* KAR29_08140: hypothetical protein [K03092]
* KAR29_00505: PAS domain-containing protein [K11383; EC 2.7.13.3]
* KAR29_05550: hypothetical protein [K00575; EC 2.1.1.80]
* KAR29_06650: protein-glutamate O-methyltransferase CheR [K00575; EC 2.1.1.80]
* KAR29_10700: methyl-accepting chemotaxis protein [K03406]
* KAR29_12800: methyl-accepting chemotaxis protein [K03406]
* KAR29_13035: methyl-accepting chemotaxis protein [K03406]
* KAR29_13445: methyl-accepting chemotaxis protein [K03406]
* KAR29_00120: methyl-accepting chemotaxis protein [K03406]
* KAR29_00245: methyl-accepting chemotaxis protein [K03406]
* KAR29_00585: Cache 3/Cache 2 fusion domain-containing protein [K03406]
* KAR29_00610: methyl-accepting chemotaxis protein [K03406]
* KAR29_00680: methyl-accepting chemotaxis protein [K03406]
* KAR29_00780: methyl-accepting chemotaxis protein [K03406]
* KAR29_01805: methyl-accepting chemotaxis protein [K03406]
* KAR29_01875: methyl-accepting chemotaxis protein [K03406]
* KAR29_01910: HAMP domain-containing protein [K03406]
* KAR29_05200: methyl-accepting chemotaxis protein [K03406]
* KAR29_05315: methyl-accepting chemotaxis protein [K03406]
* KAR29_02625: purine-binding chemotaxis protein CheW [K03408]
* KAR29_05195: purine-binding chemotaxis protein CheW [K03408]
* KAR29_05545: purine-binding chemotaxis protein CheW [K03408]
* KAR29_09795: chemotaxis protein CheA [K03407; EC 2.7.13.3]
* KAR29_08200: response regulator [K03413]
* KAR29_09850: response regulator [K03413]
* KAR29_11525: response regulator [K03413]
* KAR29_08510: chemotaxis protein CheB [K03412; EC 3.1.1.61, 3.5.1.44]
* KAR29_09800: chemotaxis response regulator protein-glutamate methylesterase [K03412; EC 3.1.1.61, 3.5.1.44]
* KAR29_05530: response regulator [K03412; EC 3.1.1.61, 3.5.1.44]
* KAR29_02440: chemotaxis protein CheV [K03415]
* KAR29_05535: hybrid sensor histidine kinase/response regulator [K13490]
* KAR29_11860: TRAP transporter small permease [K11689]
* KAR29_13345: TRAP transporter large permease [K11690]
* KAR29_04595: TRAP transporter large permease subunit [K11690]
* glsA (KAR29_01540): glutaminase A [K01425; EC 3.5.1.2]
* KAR29_12080: helix-turn-helix domain-containing protein [K07720]
* KAR29_00460: TolC family protein [K12340]
* KAR29_02715: TolC family protein [K12340]
* wecB (KAR29_09565): UDP-N-acetylglucosamine 2-epimerase (non-hydrolyzing) [K01791; EC 5.1.3.14]
* flgM (KAR29_08875): flagellar biosynthesis anti-sigma factor FlgM [K02398]
